One subsystem of EMBL GEMs Winogradskyella jejuensis DSM 25330, a genome-scale metabolic model of Winogradskyella jejuensis DSM 25330: 4 reactions and 3 genes.
The model file names no subsystems; reactions are grouped by the subsystem or pathway that their identifiers have in BiGG, VMH, KEGG or MetaCyc, so a group may be only a fragment of its pathway.

1. DCMP deaminase, EC 3.5.4.12
   DCMP + H+ + H2O <-> DUMP + Ammonium  (cytosol)
   Genes: WP_073084318.1

2. ITP:cytidine 5'-phosphotransferase, EC 2.7.1.48
   Cytidine + ITP -> CMP + H+ + IDP  (cytosol)
   Genes: WP_073081579.1

3. Pyruvate kinase(5), EC 2.7.1.40
   H+ + IDP + Phosphoenolpyruvate -> ITP + Pyruvate  (cytosol)
   Genes: WP_073084066.1

4. Uridine kinase (ITP:Uridine), EC 2.7.1.48
   ITP + Uridine -> H+ + IDP + UMP  (cytosol)
   Genes: WP_073081579.1

Genes: WP_073084318.1, WP_073081579.1, WP_073084066.1

Subsystem: Pyrimidine metabolism